ErbB signaling pathway - Bufo bufo (common toad)
KEGG pathway bbuf04012
Organism: Bufo bufo (common toad) (Eukaryotes > Animals > Amphibians > Anura)
The steps and any description are KEGG's general ones. This genome's genes are matched to them by orthology.
Class: Environmental Information Processing > Signal transduction

## Interactions and regulation (reference wiring, genes placed by orthology)
  EGF activates EGFR.
  EGFR activates PLCG1/PLCG2/121000970 [PLCG1], 121005428 [STAT5B], CRKL/CRK and SHC1 group (SHC1, SHC2, SHC3, SHC4) by phosphorylation.
  EGFR activates SRC and GRB2.
  PLCG1/PLCG2/121000970 [PLCG1] is linked to CAMK2B group (CAMK2B, CAMK2D, CAMK2G, CAMK2A) via D-myo-Inositol 1,4,5-trisphosphate.
  PLCG1/PLCG2/121000970 [PLCG1] is linked to PRKCA/PRKCB/PRKCG via Diacylglycerol.
  SRC activates PTK2 by phosphorylation.
  CRKL/CRK activates ABL1/ABL2.
  SHC1 group activates GRB2.
  GRB2 activates SOS2/SOS1.
  SOS2/SOS1 activates HRAS group (HRAS, KRAS, NRAS, 121001799 [KRAS]).
  HRAS group activates BRAF group (BRAF, RAF1, ARAF, 121005800 [ARAF]).
  BRAF group activates MAP2K1/MAP2K2 by phosphorylation.
  MAP2K1/MAP2K2 activates MAPK1 by phosphorylation.
  MAPK1 activates MYC and 121009251 [ELK1] by phosphorylation.
  GRB2 activates GAB1.
  GAB1 activates PIK3CD group (PIK3CD, PIK3CB, PIK3CA, PIK3R3, PIK3R2, PIK3R1).
  PIK3CD group is linked to AKT1/AKT2 via Phosphatidylinositol-3,4,5-trisphosphate.
  AKT1/AKT2 activates MTOR/121004454 [MTOR] by phosphorylation.
  AKT1/AKT2 inhibits BAD, GSK3B and 121004079 [CDKN1B] by phosphorylation.
  MTOR/121004454 [MTOR] activates RPS6KB1/RPS6KB2 by phosphorylation.
  EGFR activates PLCG1/PLCG2/121000970 [PLCG1], CBL/CBLB, 121005428 [STAT5B] and CRKL/CRK by phosphorylation.
  EGFR activates SRC and GRB2.
  EGFR acts indirectly on NCK1/NCK2.
  NCK1/NCK2 activates PAK1 group (PAK1, PAK2, PAK3, PAK4, PAK5, 120981778 [PAK6]).
  PAK1 group acts indirectly on MAP2K4/MAP2K7.
  MAP2K4/MAP2K7 activates MAPK10/MAPK8 by phosphorylation.
  MAPK10/MAPK8 activates JUN and 121009251 [ELK1] by phosphorylation.
  TGFA activates EGFR.
  AREG activates EGFR.
  BTC activates EGFR and ERBB4.
  ERBB4 activates SHC1 group by phosphorylation.
  ERBB4 activates GRB2 and PIK3CD group.
  ERBB4 activates 121005428 [STAT5B] by phosphorylation.
  HBEGF activates EGFR and ERBB4.
  120989786 [EREG] activates EGFR and ERBB4.
  ERBB2 activates SHC1 group by phosphorylation.
  ERBB2 activates GRB2.
  NRG1 activates ERBB3 and ERBB4.
  ERBB3 activates PIK3CD group.
  The complex of ERBB3 + ERBB2 activates SHC1 group by phosphorylation.
  The complex of ERBB3 + ERBB2 activates GRB2.
  NRG3 activates ERBB4.
  NRG4 activates ERBB4.
  The complex of ERBB4 + ERBB2 activates SHC1 group by phosphorylation.
  The complex of ERBB4 + ERBB2 activates GRB2 and PIK3CD group.

## Genes
  PIK3CD (120996957): LOW QUALITY PROTEIN: phosphatidylinositol 4,5-bisphosphate 3-kinase catalytic subunit delta isoform [K00922; EC 2.7.1.153]
  PIK3CB (120997646): phosphatidylinositol 4,5-bisphosphate 3-kinase catalytic subunit beta isoform isoform X1 [K00922; EC 2.7.1.153]
  PIK3CA (120997902): phosphatidylinositol 4,5-bisphosphate 3-kinase catalytic subunit alpha isoform [K00922; EC 2.7.1.153]
  121000970: 1-phosphatidylinositol 4,5-bisphosphate phosphodiesterase gamma-1-like isoform X1 [K01116; EC 3.1.4.11]
  PLCG1 (121003186): 1-phosphatidylinositol 4,5-bisphosphate phosphodiesterase gamma-1 isoform X1 [K01116; EC 3.1.4.11]
  BAD (120982316): bcl2-associated agonist of cell death [K02158]
  PIK3R3 (120978688): phosphatidylinositol 3-kinase regulatory subunit gamma [K02649]
  PIK3R2 (120989607): phosphatidylinositol 3-kinase regulatory subunit beta [K02649]
  PIK3R1 (120992399): phosphatidylinositol 3-kinase regulatory subunit alpha isoform X1 [K02649]
  PRKCA (121004965): protein kinase C alpha type isoform X1 [K02677; EC 2.7.11.13]
  HRAS (120981053): GTPase HRas isoform X1 [K02833]
  GSK3B (120994338): glycogen synthase kinase-3 beta isoform X1 [K03083; EC 2.7.11.26]
  SOS2 (120982400): son of sevenless homolog 2 isoform X1 [K03099]
  SOS1 (120998761): son of sevenless homolog 1 isoform X1 [K03099]
  EGF (120989919): epidermal growth factor [K04357]
  EGFR (121002062): epidermal growth factor receptor [K04361; EC 2.7.10.1]
  GRB2 (121003787): growth factor receptor-bound protein 2 isoform X1 [K04364]
  BRAF (121005721): serine/threonine-protein kinase B-raf isoform X1 [K04365; EC 2.7.11.1]
  RAF1 (120978563): LOW QUALITY PROTEIN: RAF proto-oncogene serine/threonine-protein kinase [K04366; EC 2.7.11.1]
  MAP2K1 (120986019): dual specificity mitogen-activated protein kinase kinase 1 [K04368; EC 2.7.12.2]
  MAP2K2 (120989541): dual specificity mitogen-activated protein kinase kinase 2 [K04369; EC 2.7.12.2]
  MAPK1 (120988704): mitogen-activated protein kinase 1 [K04371; EC 2.7.11.24]
  121009251: ETS domain-containing protein Elk-1 [K04375]
  MYC (121001196): myc proto-oncogene protein isoform X1 [K04377]
  PAK1 (120996492): serine/threonine-protein kinase PAK 1 isoform X1 [K04409; EC 2.7.11.1]
  PAK2 (120997611): serine/threonine-protein kinase PAK 2 isoform X1 [K04410; EC 2.7.11.1]
  MAP2K4 (121004815): dual specificity mitogen-activated protein kinase kinase 4 isoform X1 [K04430; EC 2.7.12.2]
  MAP2K7 (120986233): dual specificity mitogen-activated protein kinase kinase 7 isoform X1 [K04431; EC 2.7.12.2]
  CRKL (120988744): C-crk adapter molecule crk [K04438]
  CRK (120994747): C-crk adapter molecule crk [K04438]
  MAPK10 (120991666): mitogen-activated protein kinase 10 isoform X1 [K04440; EC 2.7.11.24]
  MAPK8 (121003247): mitogen-activated protein kinase 8 isoform X1 [K04440; EC 2.7.11.24]
  JUN (120979042): LOW QUALITY PROTEIN: transcription factor AP-1 [K04448]
  AKT1 (120982548): RAC-alpha serine/threonine-protein kinase isoform X1 [K04456; EC 2.7.11.1]
  AKT2 (121009286): RAC-beta serine/threonine-protein kinase [K04456; EC 2.7.11.1]
  CAMK2B (120986192): calcium/calmodulin-dependent protein kinase type II subunit beta isoform X1 [K04515; EC 2.7.11.17]
  CAMK2D (120989904): calcium/calmodulin-dependent protein kinase type II subunit delta isoform X1 [K04515; EC 2.7.11.17]
  CAMK2G (121004772): calcium/calmodulin-dependent protein kinase type II subunit gamma isoform X1 [K04515; EC 2.7.11.17]
  CAMK2A (121008246): calcium/calmodulin-dependent protein kinase type II subunit alpha [K04515; EC 2.7.11.17]
  RPS6KB1 (120995444): ribosomal protein S6 kinase beta-1 [K04688; EC 2.7.11.1]
  RPS6KB2 (121003072): ribosomal protein S6 kinase beta-2 [K04688; EC 2.7.11.1]
  CBL (120995652): E3 ubiquitin-protein ligase CBL [K04707; EC 2.3.2.27]
  ERBB2 (121003142): receptor tyrosine-protein kinase erbB-2 [K05083; EC 2.7.10.1]
  ERBB3 (120995995): receptor tyrosine-protein kinase erbB-3 [K05084; EC 2.7.10.1]
  ERBB4 (121007601): receptor tyrosine-protein kinase erbB-4 isoform X1 [K05085; EC 2.7.10.1]
  NRG1 (120989654): neuregulin 1 [K05455]
  NRG3 (121004856): neuregulin 3 [K05457]
  NRG4 (120985587): neuregulin 4 [K05458]
  SRC (121003112): proto-oncogene tyrosine-protein kinase Src isoform X1 [K05704; EC 2.7.10.2]
  PTK2 (121000897): focal adhesion kinase 1 isoform X1 [K05725; EC 2.7.10.2]
  PAK3 (121009322): serine/threonine-protein kinase PAK 3 [K05733; EC 2.7.11.1]
  PAK4 (120978278): serine/threonine-protein kinase PAK 4 isoform X1 [K05734; EC 2.7.11.1]
  120981778: serine/threonine-protein kinase PAK 6-like [K05735; EC 2.7.11.1]
  PAK5 (120998997): serine/threonine-protein kinase PAK 5 isoform X1 [K05736; EC 2.7.11.1]
  PLCG2 (120981059): 1-phosphatidylinositol 4,5-bisphosphate phosphodiesterase gamma-2 isoform X1 [K05859; EC 3.1.4.11]
  SHC1 (120982018): SHC-transforming protein 1 [K06279]
  ABL1 (121009124): tyrosine-protein kinase ABL1 isoform X1 [K06619; EC 2.7.10.2]
  121004079: cyclin-dependent kinase inhibitor 1B [K06624]
  MTOR (120999412): serine/threonine-protein kinase mTOR isoform X1 [K07203; EC 2.7.11.1]
  121004454: serine/threonine-protein kinase mTOR-like [K07203; EC 2.7.11.1]
  NCK1 (120997531): NCK adaptor protein 1 [K07365]
  121001799: GTPase KRas [K07827]
  KRAS (121004973): GTPase KRas isoform X1 [K07827]
  NRAS (120994996): GTPase NRas isoform X1 [K07828]
  HBEGF (121009495): heparin-binding EGF-like growth factor [K08523]
  TGFA (120986093): transforming growth factor, alpha [K08774]
  ARAF (120978227): serine/threonine-protein kinase A-Raf isoform X1 [K08845; EC 2.7.11.1]
  121005800: serine/threonine-protein kinase A-Raf-like [K08845; EC 2.7.11.1]
  ABL2 (120978815): tyrosine-protein kinase ABL2 isoform X1 [K08887; EC 2.7.10.2]
  GAB1 (120990004): GRB2-associated-binding protein 1 [K09593]
  AREG (120989787): amphiregulin [K09782]
  BTC (120989788): betacellulin [K09783]
  120989786: epiregulin [K09784]
  121005428: signal transducer and activator of transcription 5B [K11224]
  SHC2 (120991599): SHC-transforming protein 2 [K17447]
  SHC3 (120991487): SHC-transforming protein 3 [K17448]
  SHC4 (120985832): SHC-transforming protein 4 [K17449]
  PRKCB (121009043): protein kinase C beta type isoform X1 [K19662; EC 2.7.11.13]
  PRKCG (121003127): LOW QUALITY PROTEIN: protein kinase C gamma type [K19663; EC 2.7.11.13]
  NCK2 (120995687): NCK adaptor protein 2 [K19862]
  CBLB (120995610): E3 ubiquitin-protein ligase CBL-B isoform X1 [K22517; EC 2.3.2.27]
